Cellular respiration > oxidative phosphorylation > cytochrome c oxidase complex > accessory assembly components > metallochaperone component HCC/SCO1
Trifolium pratense, MapMan bin assignment (PLAZA 5.0)

Identifier: 2.4.5.2.9
Parent bin: Cellular respiration > oxidative phosphorylation > cytochrome c oxidase complex > accessory assembly components

Genes assigned to this bin (2):
- TPR.G2537
- TPR.G7193
